Organism: Bifidobacterium castoris. Proteins placed by automatic annotation (unreviewed entries).

Sub-pathway: UDP from UMP (UMPK route)
Step 1 of 1: UMP kinase (EC 2.7.4.22). Genes: pyrH (D2E22_0122, A0A430F9Z6)
  UMP + ATP = UDP + ADP [RHEA:24400]

Sub-pathway: CTP from UDP
Step 2 of 2: CTP synthase (glutamine hydrolyzing) (EC 6.3.4.2). Genes: pyrG (D2E22_0418, A0A430FAV5)
  UTP + L-glutamine + ATP + H2O = CTP + L-glutamate + ADP + phosphate + 2 H(+) [RHEA:26426]
  L-glutamine + H2O = L-glutamate + NH4(+) [RHEA:15889]
  UTP + NH4(+) + ATP = CTP + ADP + phosphate + 2 H(+) [RHEA:16597]

Pathway: CTP biosynthesis via de novo pathway (pyrimidine metabolism) in Bifidobacterium castoris.
